# Carnitine O-palmitoyltransferase 2, mitochondrial (Choline O-acetyltransferase, ChAT, UniProt Q9VE41)

Organism: Drosophila melanogaster
EC: 2.3.1.6

## Reactions catalysed
Palmityl-CoA + L-Carnitine <=> L-Palmitoylcarnitine + Coenzyme A
4,8-Dimethylnonanoyl-CoA + L-Carnitine <=> 4,8 Dimethylnonanoyl carnitine + Coenzyme A
Dodecanoic acid + Coenzyme A => Lauroyl-CoA + L-Carnitine
Stearoyl-CoA + L-Carnitine <=> Stearoylcarnitine + Coenzyme A

## Function
Catalyzes the reversible synthesis of acetylcholine (ACh) from acetyl CoA and choline at cholinergic synapses.